Effects of nitric oxide
Organism: Equus caballus. WikiPathways WP1995.
This pathway was inferred from Homo sapiens pathway WP1995.gpml (WP1995_r141597) with a 81.0% conversion rate.
Classified as: cardiovascular system homeostasis pathway

Nitric oxide (NO) is an important signaling molecule with vasodilatory and anti-inflammatory effects, indicating a positive role in reducing hypertension and cardiovascular disease. At the same time, NO is also associated with health risks such as increased risk in carcinogenesis, and hypoxia in infants. It has been suggested that NO can also increase mitochondrial efficiency. NO can be formed from L-Arginine through the classic arginine-NO-synthase pathway, or it can be formed directly from dietary nitrite by deoxygenated globins.

How the pathway is wired (the order is not curated; it follows the arrows of the diagram):
1. Diet leads to Nitrite
2. Diet leads to Nitrate
3. Nitrite is converted to Nitric oxide (also taking part, side not shown in the drawing: Hypoxia; catalysed by 2xHBA2:2xHBB complex, MB, MT-CO1 (COX1))
4. Nitric oxide leads to cGMP signaling
5. Nitric oxide inhibits XDH [mitochondria]
6. Nitric oxide leads to Formation of nitrosylating species
7. cGMP signaling leads to Anti-inflammatory effects
8. cGMP signaling leads to Vasodilation
9. Vasodilation leads to Reduced risk of cardiovascular disease
10. XDH [mitochondria] leads to Increased mitochondrial efficiency [mitochondria]
11. Formation of nitrosylating species leads to Increased risk of carcinogenesis
12. Nitrate is converted to Nitrite (catalysed by AOX1, VItamin C, MT-CO1 (COX1))
13. L-Arginine + Oxygen is converted to Nitric oxide + Citrulline (inhibited by Hypoxia; catalysed by (NOS3, NOS1, NOS2))

Members (9): NOS3, AOX1, MB, NOS1, COX1, NOS2, XDH, HBA2, HBB

Compounds: Nitric oxide (HMDB0003378), Nitrate (HMDB0002878), Citrulline (HMDB0000904), VItamin C (HMDB0000044), Nitrite (HMDB0002786), L-Arginine (HMDB0000517), Oxygen (HMDB0001377)

Diagram labels: Deoxy-hemoglobin; NOS family; NOS Family; Deoxy-myoglobin; Neuronal; Inducible; Endothelial
References:
- Hord NG et al. (2009) Food sources of nitrates and nitrites: the physiologic context for potential health benefits. Am J Clin Nutr. PMID 19439460
- Larsen FJ et al. (2011) Dietary inorganic nitrate improves mitochondrial efficiency in humans. Cell Metab. PMID 21284982
- Lundberg JO et al. (2009) Nitrate and nitrite in biology, nutrition and therapeutics. Nat Chem Biol. PMID 19915529